MapMan bin: RNA processing > mRNA silencing > miRNA/siRNA methyltransferase (HEN1)
Species: Gossypium hirsutum
Database: MapMan bin assignment (PLAZA 5.0)
Identifier: 16.9.3
Parent bin: RNA processing > mRNA silencing

Genes assigned to this bin (2):
- Gohir.A06G119600
- Gohir.D06G123900
